A KEGG organism pathway
Organism: Pseudodesulfovibrio indicus (Prokaryotes > Bacteria > Thermodesulfobacteriota > Pseudodesulfovibrio)
Derived from the reference map by orthology, which does not show that the pathway is active here.
Only part of this genome's gene assignments is listed here.

## Genes
rrf (AWY79_13225): 5S ribosomal RNA [K01985]
AWY79_14735: 50S ribosomal protein L1 [K02863]
AWY79_06045: 50S ribosomal protein L13 [K02871]
AWY79_14640: 50S ribosomal protein L14 [K02874]
AWY79_14615: 50S ribosomal protein L18 [K02881]
rplS (AWY79_05050): large subunit ribosomal protein L19 [K02884]
AWY79_15925: 50S ribosomal protein L25/general stress protein Ctc [K02897]
rplL (AWY79_14725): large subunit ribosomal protein L7/L12 [K02935]
rpsJ (AWY79_14695): small subunit ribosomal protein S10 [K02946]
AWY79_05030: 30S ribosomal protein S16 [K02959]
rpsR (AWY79_09730): small subunit ribosomal protein S18 [K02963]
AWY79_14670: 30S ribosomal protein S19 [K02965]
AWY79_14625: 30S ribosomal protein S8 [K02994]

The pathway described above: Ribosome - Pseudodesulfovibrio indicus
KEGG pathway dej03010
Class: Genetic Information Processing > Translation
